cycloartenol biosynthesis

Organism: Zea mays B73
Source: MaizeGDB_E2P2_B73 E2P2 pathway table (computationally predicted pathway/genome database)

Identifier: PWY-8028
Pathway class: Sterol Biosynthesis; Triterpenoid Biosynthesis
Linked pathways: cycloartenol -> ergosterol biosynthesis II; (3S)-2,3-epoxy-2,3-dihydrosqualene -> epoxysqualene biosynthesis
Evidence in the reference record: experimental
References: PMID 18154734

Summary (from the reference record of this pathway):
Oxidosqualene cyclases (OSCs) are among the most conserved sterol bosynthetic enzymes at the sequence level, and homologues have been detected in all species capable of sterol synthesis. There are two main types of sterols-producing OSCs based on the end product of the cyclization: EC 5.4.99.7, lanosterol synthase, which is found in animals, fungi, choanozoa, trypanosomatids, dinoflagellates, and some bacteria such as Methylococcus capsulatus; and EC 5.4.99.8, cycloartenol synthase, which is found in higher plants, red and green algae, amoebozoa, diatoms, euglenids, heterolobosea and some bacteria such as Stigmatella aurantiaca (see cycloartenol biosynthesis) [PMID 12519197, 24596261]. A rare third type is EC 5.4.99.47, parkeol synthase [PMID 21526825]. The reaction catalyzed by OSCs is remarkably complex [PMID 16754609]. The key steps in the cyclization include: 1. Positioning of squalene 2,3-epoxide in a prefolded configuration within the active site. 2. Protonation of the epoxide group by a catalytic acid. 3. Ring formation, during which cation intermediates are stabilized by cation–π interactions with aromatic residues of the active site, followed by migration of the cation out to C20. 4. Skeletal rearrangement via hydride- and methyl-shifts (largely spontaneous) as the proton migrates back to a region of high π-electron density around the B/C rings. 5. Deprotonation by basic residues to quench the final protosteryl cation; the position of the deprotonation determines the OSC product (lanosterol versus cycloartenol). It has been proposed that the ancestral sterol biosynthesis pathway produced cycloartenol as a final product, and that the evolution of the pathway beyond cycloartenol took place only as a result of the rising concentrations of oxygen in the atmosphere following the onset of photosynthesis [PMID 9383366].

Steps:
1. (3S)-2,3-epoxy-2,3-dihydrosqualene => cycloartenol (EC 5.4.99.8; CYCLOARTENOL-SYNTHASE-RXN)
   enzyme: cycloartenol synthase, encoded by Zm00001eb087200, Zm00001eb208140, Zm00001eb232070, Zm00001eb336350, Zm00001eb336360, Zm00001eb414010

Genes (6): Zm00001eb087200, Zm00001eb208140, Zm00001eb232070, Zm00001eb336350, Zm00001eb336360, Zm00001eb414010
